Organism: Allomuricauda ruestringensis DSM 13258. Proteins placed by automatic annotation (unreviewed entries).

Sub-pathway: XMP from IMP
Step 1 of 1: IMP dehydrogenase (EC 1.1.1.205). Genes: guaB (Murru_0357, G2PRG4)
  IMP + NAD(+) + H2O = XMP + NADH + H(+) [RHEA:11708]

Pathway: XMP biosynthesis via de novo pathway (purine metabolism) in Allomuricauda ruestringensis DSM 13258.
